# Lipid metabolism > galactolipid and sulfolipid biosynthesis > plastidial UDP-glucose pyrophosphorylase

Organism: Durio zibethinus
Source: MapMan bin assignment (PLAZA 5.0)

Genes assigned to this bin (2):
- Duzib114G0783
- Duzib106G1087

Identifier: 5.3.5
Parent bin: Lipid metabolism > galactolipid and sulfolipid biosynthesis
